Organism: Populus trichocarpa

Inferred computationally, by protein orthology, from the curated rice pathway; names of forms and residue numbers follow that pathway's proteins.

Steps, following the curated links (steps without a link are placed after those that make their inputs):

1. (4alpha)-methyl-(5alpha)-ergosta-8,14,24(28)-trien-3beta-ol+NADPH->4alpha-methylfecosterol+NADP+
Inputs: (4alpha)-methyl-(5alpha)-ergosta-8,14,24(28)-trien-3beta-ol + NADPH
Outputs: 4alpha-methylfecosterol + NADP+
Takes place in: cytosol
Catalyst: LOC18100073, Delta14-sterol reductase activity (EC 1.3.1.70)
Followed by: step 2

2. 4alpha-methylfecosterol->24-methylenelophenol
Inputs: 4alpha-methylfecosterol
Outputs: 24-methylenelophenol
Takes place in: cytosol
Catalyst: LOC7496516, cholestenol delta-isomerase activity (EC 5.3.3.5)
Where:
  24-methylenelophenol = 24-methylidenelophenol
Followed by: step 3

3. 24-methylenesterol C-methyltransferase
Inputs: 24-methylenelophenol + AdoMet
Outputs: 24-ethylidenelophenol + AdoHcy
Takes place in: cytosol
Catalyst: Homologues of C-methyltransferase (LOC_OS03G04340.1), 24-methylenesterol C-methyltransferase activity (EC 2.1.1.143)
Where:
  AdoMet = S-adenosyl-L-methionine zwitterion
  24-ethylidenelophenol = (Z)-24-ethylidenelophenol
  AdoHcy = S-adenosyl-L-homocysteine zwitterion
  Homologues of C-methyltransferase (LOC_OS03G04340.1) = any of LOC7494000, LOC7490620

4. Farnesyl-diphosphate farnesyltransferase
Inputs: FAPP
Outputs: PPi + PSQPP
Takes place in: cytosol
Catalyst: Homologues of squalene synthetase (LOC_OS07G10130.1), obsolete farnesyl-diphosphate farnesyltransferase activity (EC 2.5.1.21)
Where:
  FAPP = 2-trans,6-trans-farnesyl diphosphate(3-)
  PSQPP = presqualene diphosphate
  Homologues of squalene synthetase (LOC_OS07G10130.1) = any of LOC7494303, LOC7461247
Followed by: step 5

5. presqualene diphosphate+NAD(P)H->squalene+NAD(P)++diphosphate
Inputs: PSQPP + NAD(P)H
Outputs: SQNE + NAD(P)+ + PPi
Takes place in: cytosol
Catalyst: Homologues of squalene synthetase (LOC_OS07G10130.1), obsolete farnesyl-diphosphate farnesyltransferase activity (EC 2.5.1.21)
Where:
  NAD(P)H = any of NADH, NADPH
  SQNE = squalene
  NAD(P)+ = any of NAD+, NADP+

6. S-adenosyl-L-methionine+cycloartenol->S-adenosyl-L-homocysteine+24-methylenecycloartenol
Inputs: AdoMet + cycloartenol
Outputs: AdoHcy + 24-methylenecycloartenol
Takes place in: cytosol
Catalyst: Homologues of cycloartenol-C-24-methyltransferase 1 (LOC_OS07G10600.1), sterol 24-C-methyltransferase activity (EC 2.1.1.41)
Where:
  Homologues of cycloartenol-C-24-methyltransferase 1 (LOC_OS07G10600.1) = any of LOC18095100, LOC7467341, Potri.016G056000.v4.1

7. 5-dehydro episterol+NADPH->24-methylenecholesterol+NADP+
Inputs: 5-dehydro episterol + NADPH
Outputs: 24-methylenecholesterol + NADP+
Takes place in: cytosol
Catalyst: Homologues of delta14-sterol reductase (LOC_OS02G26650.1), 7-dehydrocholesterol reductase activity (EC 1.3.1.21)
Where:
  Homologues of delta14-sterol reductase (LOC_OS02G26650.1) = any of LOC7455518, LOC7490847

Genes (11): LOC18095100, LOC18100073, LOC7455518, LOC7461247, LOC7467341, LOC7490620, LOC7490847, LOC7494000, LOC7494303, LOC7496516, Potri.016G056000.v4.1

These steps make up the pathway: Sterol biosynthesis
Plant Reactome R-PTI-1119370; GO: sterol biosynthetic process (GO:0016126)

Parent pathway: Secondary metabolism